16bestgem Chordaria linearis: L-isoleucine biosynthesis IV
Organism: Chordaria linearis
3 reactions and 7 genes.

- H+ + pyruvate + 2-oxobutanoate => (S)-2-aceto-2-hydroxybutanoate + CO2 in the cytosol. 2-aceto-2-hydroxy-butyrate synthase, encoded by (C_linearis_contig37_9273_1) or (C_linearis_contig159_3528_1) or (C_linearis_contig27_6987_1).
- L-isoleucine + 2-oxoglutarate <=> L-glutamate + (3S)-3-methyl-2-oxopentanoate in the cytosol. L-Isoleucine:2-oxoglutarate aminotransferase, encoded by (C_linearis_contig71_14794_1) or (C_linearis_contig71_14799_1) or (C_linearis_contig31_8298_1).
- (R)-2,3-dihydroxy-3-methylpentanoate => (3S)-3-methyl-2-oxopentanoate + H2O in the cytosol. 2,3-Dihydroxy-3-methylvalerate dehydratase, encoded by C_linearis_contig16_3785_1.